Path2Models BMID000000141929: Various types of N-glycan biosynthesis
Organism: Ixodes scapularis
17 reactions and 23 genes.
The model assigns no subsystems; reactions are grouped by the KEGG pathway of their KEGG reaction, so a group may be only a fragment of its pathway. Arrows are two-way because the pipeline did not curate directions.

1. R05984_c (MNXR16408_i), EC 3.2.1.114
   2 H2O + MNXM9313 <-> 2 D-mannopyranose + MNXM7900  (intracellular)
   Genes: IscW_ISCW018027
   KEGG R05984

2. MNXR59986_i, EC 2.4.1.143
   UDP + MNXM4136 <-> UDP-N-acetyl-alpha-D-glucosamine(2-) + MNXM7900  (intracellular)
   Genes: IscW_ISCW014205 or IscW_ISCW022527
   KEGG R05985

3. MNXR59988_i, EC 2.4.1.145
   UDP + MNXM9270 <-> MNXM4136 + UDP-N-acetyl-alpha-D-glucosamine(2-)  (intracellular)
   Genes: IscW_ISCW013665
   KEGG R05987

4. MNXR59989_i, EC 2.4.1.68
   GDP-beta-L-fucose(2-) + MNXM4136 <-> GDP(2-) + MNXM9279  (intracellular)
   Genes: IscW_ISCW002476 or IscW_ISCW003289
   KEGG R05988

5. glycosyl transferase family 1 protein (MNXR60021_i), EC 2.4.1.131
   GDP-alpha-D-mannose + MNXM9326 <-> GDP(2-) + (alpha-D-Mannosyl)4-beta-D-mannosyl-diacetylchitobiosyldiphosphodolichol  (intracellular)
   Genes: IscW_ISCW005363
   KEGG R06128

6. R06258_c (MNXR36296_i), EC 2.4.1.258
   Dolichyl phosphate + MNXM9262 <-> Dolichyl phosphate D-mannose + (alpha-D-Mannosyl)4-beta-D-mannosyl-diacetylchitobiosyldiphosphodolichol  (intracellular)
   Genes: IscW_ISCW012893
   KEGG R06258

7. MNXR36298_i, EC 2.4.1.260
   Dolichyl phosphate + MNXM9273 <-> Dolichyl phosphate D-mannose + MNXM9265  (intracellular)
   Genes: IscW_ISCW010680
   KEGG R06260

8. R06261_c (MNXR36299_i), EC 2.4.1.261
   Dolichyl phosphate D-mannose + MNXM9273 <-> (alpha-D-Mannosyl)8-beta-D-mannosyl-diacetylchitobiosyldiphosphodolichol + Dolichyl phosphate  (intracellular)
   Genes: IscW_ISCW019142
   KEGG R06261

9. GDPmannose:glycolipid 1,3-alpha-D-mannosyltransferase (MNXR59757_i), EC 2.4.1.132
   GDP(2-) + alpha-D-Mannosyl-beta-D-mannosyl-diacetylchitobiosyldiphosphodolichol <-> beta-D-Mannosyldiacetylchitobiosyldiphosphodolichol + GDP-alpha-D-mannose  (intracellular)
   Genes: IscW_ISCW008177
   KEGG R05002, R05973

10. GDPmannose:chitobiosyldiphosphodolichol beta-D-mannosyltransferase (MNXR59659_i), EC 2.4.1.142
   GDP(2-) + beta-D-Mannosyldiacetylchitobiosyldiphosphodolichol <-> N,N'-Diacetylchitobiosyldiphosphodolichol + GDP-alpha-D-mannose  (intracellular)
   Genes: IscW_ISCW018248
   KEGG R04502, R05972

11. UDP-N-acetyl-D-glucosamine:N-acetyl-D-glucosaminyl diphosphodolichol N-acetyl-D-glucosaminyltransferase (MNXR59657_i), EC 2.4.1.141
   H(+) + UDP + N,N'-Diacetylchitobiosyldiphosphodolichol <-> UDP-N-acetyl-alpha-D-glucosamine(2-) + N-Acetyl-D-glucosaminyldiphosphodolichol  (intracellular)
   Genes: IscW_ISCW007482
   KEGG R04494, R05970

12. R05983_c (MNXR59985_i), EC 2.4.1.101
   UDP + MNXM9313 <-> UDP-N-acetyl-alpha-D-glucosamine(2-) + MNXM9328  (intracellular)
   Genes: IscW_ISCW009302 or IscW_ISCW012048
   KEGG R05983

13. R05982_c (MNXR16406_i), EC 3.2.1.113
   4 H2O + MNXM6479 <-> 4 D-mannopyranose + MNXM9328  (intracellular)
   Genes: IscW_ISCW012200 or IscW_ISCW022061
   KEGG R05982

14. alpha 1,2-mannosyloligosaccharide alpha-D-mannohydrolase (MNXR16845_i), EC 3.2.1.113
   H2O + MNXM6479 <-> D-mannopyranose + MNXM7899  (intracellular)
   Genes: IscW_ISCW012200 or IscW_ISCW022061
   KEGG R06722

15. GDP-mannose:glycolipid 1,2-alpha-D-mannosyltransferase (MNXR60020_i), EC 2.4.1.131
   GDP-alpha-D-mannose + MNXM9296 <-> GDP(2-) + MNXM9326  (intracellular)
   Genes: IscW_ISCW005363
   KEGG R06127

16. GDP-D-mannose:D-Man-alpha-(1->3)-D-Man-beta-(1->4)-D-GlcNAc-beta-(1->4)-D-GlcNAc-diphosphodolichol alpha-6-mannosyltransferase (MNXR60052_i), EC 2.4.1.257
   GDP(2-) + MNXM9296 <-> alpha-D-Mannosyl-beta-D-mannosyl-diacetylchitobiosyldiphosphodolichol + GDP-alpha-D-mannose  (intracellular)
   Genes: IscW_ISCW008177
   KEGG R06238

17. R05976_c (MNXR36248_i), EC 2.4.99.18
   Dolichyl diphosphate + MNXM9288 <-> Protein asparagine + MNXM9308  (intracellular)
   Genes: IscW_ISCW022325 or IscW_ISCW002434 or IscW_ISCW005017 or IscW_ISCW016170 or IscW_ISCW017658 or IscW_ISCW024010
   KEGG R05976

Genes: IscW_ISCW010680, IscW_ISCW012893, IscW_ISCW002476, IscW_ISCW003289, IscW_ISCW014205, IscW_ISCW022527, IscW_ISCW018027, IscW_ISCW012200, IscW_ISCW022061, IscW_ISCW013665, IscW_ISCW005363, IscW_ISCW022325, IscW_ISCW002434, IscW_ISCW005017, IscW_ISCW016170, IscW_ISCW017658, IscW_ISCW024010, IscW_ISCW008177, IscW_ISCW018248, IscW_ISCW007482, IscW_ISCW019142, IscW_ISCW009302, IscW_ISCW012048